Organism: Candidatus Sneabacter namystus. Proteins placed by automatic annotation (unreviewed entries).

Member: tRNA (guanine(46)-N(7))-methyltransferase (EC 2.1.1.33). Genes: trmB (FZC37_02155, A0A5C0UJR4)
  guanosine(46) in tRNA + S-adenosyl-L-methionine = N(7)-methylguanosine(46) in tRNA + S-adenosyl-L-homocysteine [RHEA:42708]

Pathway: N(7)-methylguanine-tRNA biosynthesis (trna modification) in Candidatus Sneabacter namystus.
